Organism: Lepidothrix coronata. Proteins placed by automatic annotation (unreviewed entries).

Sub-pathway: L-kynurenine from L-tryptophan
Step 1 of 2: tryptophan 2,3-dioxygenase (EC 1.13.11.11). Genes: TDO2 (A0A6J0GHL2)
  L-tryptophan + O2 = N-formyl-L-kynurenine [RHEA:24536]
Step 2 of 2: arylformamidase (EC 3.5.1.9). Genes: AFMID (A0A6J0J2T9)
  N-formyl-L-kynurenine + H2O = L-kynurenine + formate + H(+) [RHEA:13009]

Pathway: L-tryptophan degradation via kynurenine pathway (amino-acid degradation) in Lepidothrix coronata.
